1,4-dihydroxy-2-naphthoate biosynthesis in Microbacterium ulmi

Class: Quinol/quinone metabolism. Proteins placed by automatic annotation (unreviewed entries).

Sub-pathway: 1,4-dihydroxy-2-naphthoate from chorismate
Step 2 of 7: 2-succinyl-5-enolpyruvyl-6-hydroxy-3-cyclohexene-1-carboxylic-acid synthase (EC 2.2.1.9). Genes: menD (HLA99_06855, A0A7Y2LZ76)
  isochorismate + 2-oxoglutarate + H(+) = 5-enolpyruvoyl-6-hydroxy-2-succinyl-cyclohex-3-ene-1-carboxylate + CO2 [RHEA:25593]
Step 4 of 7: o-succinylbenzoate synthase (EC 4.2.1.113). Genes: menC (HLA99_16205, A0A7Y2M5C1)
  (1R,6R)-6-hydroxy-2-succinyl-cyclohexa-2,4-diene-1-carboxylate = 2-succinylbenzoate + H2O [RHEA:10196]
Step 6 of 7: 1,4-dihydroxy-2-naphthoyl-CoA synthase (EC 4.1.3.36). Genes: menB (HLA99_06825, A0A7Y2Q156)
  2-succinylbenzoyl-CoA + H(+) = 1,4-dihydroxy-2-naphthoyl-CoA + H2O [RHEA:26562]

Not placed at a step:
Other members. Genes: menC (HLA99_07605, A0A7Y2LZK2)
